Phospholipid metabolism in Streptomyces chattanoogensis

Class: Lipid metabolism. Proteins placed by automatic annotation (unreviewed entries).

Member: CDP-diacylglycerol--glycerol-3-phosphate 1-phosphatidyltransferase (EC 2.7.8.5). Genes: ADL29_15840 (A0A0N0XXM1)
  a CDP-1,2-diacyl-sn-glycerol + sn-glycerol 3-phosphate = a 1,2-diacyl-sn-glycero-3-phospho-(1'-sn-glycero-3'-phosphate) + CMP + H(+) [RHEA:12593]
Other members. Genes: ADL29_34420 (A0A0N0GVP3)
